# Solute transport > channels > CorA family > metal cation transporter (MRS/MGT)

Organism: Cardamine hirsuta
Source: MapMan bin assignment (PLAZA 5.0)

Genes assigned to this bin (10):
- CARHR016500
- CARHR073570
- CARHR095100
- CARHR145970
- CARHR169330
- CARHR190740
- CARHR203690
- CARHR203700
- CARHR236370
- CARHR278530

Identifier: 24.3.3.1
Parent bin: Solute transport > channels > CorA family
